One subsystem of KBase model GCF_001308105.1, a genome-scale metabolic model of Persicobacter sp. JZB09: 19 reactions and 28 genes.
The model file names no subsystems; reactions are grouped by the subsystem or pathway that their identifiers have in BiGG, VMH, KEGG or MetaCyc, so a group may be only a fragment of its pathway.

reaction | equation | compartment | EC | gene rule | PMID
ATP:L-aspartate 4-phosphotransferase | ATP + L-Aspartate <=> ADP + 4-Phospho-L-aspartate | cytosol | 2.7.2.4 | AO081_RS03000 and AO081_RS14830 and AO081_RS03715 | -
L-Aspartate-4-semialdehyde:NADP+ oxidoreductase (phosphorylating) | NADPH + H+ + 4-Phospho-L-aspartate => NADP + Phosphate + L-Aspartate4-semialdehyde | cytosol | 1.2.1.11 | AO081_RS01145 | -
L-Homoserine:NAD+ oxidoreductase | NAD + L-Homoserine <=> NADH + H+ + L-Aspartate4-semialdehyde | cytosol | 1.1.1.3 | AO081_RS03000 and AO081_RS25395 | -
L-Homoserine:NADP+ oxidoreductase | NADP + L-Homoserine <=> NADPH + H+ + L-Aspartate4-semialdehyde | cytosol | 1.1.1.3 | AO081_RS03000 and AO081_RS25395 | -
ATP:(R)-glycerate 3-phosphotransferase | ATP + Glycerate <=> ADP + H+ + 3-Phosphoglycerate | cytosol | 2.7.1.31 | AO081_RS11175 | -
3-Phospho-D-glycerate:NAD+ 2-oxidoreductase | NAD + 3-Phosphoglycerate <=> NADH + H+ + 3-Phosphonooxypyruvate | cytosol | 1.1.1.95 | AO081_RS09565 and AO081_RS14065 and AO081_RS11540 | -
3-Phosphoserine:2-oxoglutarate aminotransferase | 2-Oxoglutarate + phosphoserine <=> L-Glutamate + 3-Phosphonooxypyruvate | cytosol | 2.6.1.52 | AO081_RS10085 and AO081_RS14875 | -
ATP:L-homoserine O-phosphotransferase | ATP + L-Homoserine <=> ADP + H+ + O-Phospho-L-homoserine | cytosol | 2.7.1.39 | AO081_RS03005 | -
O-phospho-L-homoserine phosphate-lyase (adding water;L-threonine-forming) | H2O + O-Phospho-L-homoserine => Phosphate + L-Threonine | cytosol | 4.2.3.1, 4.2.99.2 | AO081_RS03010 | -
L-threonine ammonia-lyase (2-oxobutanoate-forming) | L-Threonine => NH3 + 2-Oxobutyrate | cytosol | 4.3.1.19 | AO081_RS17770 | -
L-Threonine:NAD+ oxidoreductase | NAD + L-Threonine <=> NADH + H+ + L-2-Amino-acetoacetate | cytosol | 1.1.1.103 | AO081_RS03840 | -
Acetyl-CoA:glycine C-acetyltransferase | Acetyl-CoA + Glycine <=> CoA + L-2-Amino-acetoacetate | cytosol | 2.3.1.29 | AO081_RS15475 and AO081_RS06260 and AO081_RS03830 | -
L-cystathionine cysteine-lyase (deaminating; 2-oxobutanoate-forming) | H2O + Cystathionine => NH3 + L-Cysteine + 2-Oxobutyrate | cytosol | 4.4.1.1 | AO081_RS02620 | -
L-serine ammonia-lyase | L-Serine => NH3 + Pyruvate | cytosol | 4.2.1.13, 4.3.1.17, 4.3.1.19 | AO081_RS11695 and AO081_RS01210 | -
dihydrolipoylprotein:NAD+ oxidoreductase | NAD + Dihydrolipolprotein <=> NADH + H+ + Lipoylprotein | cytosol | 1.8.1.4 | AO081_RS00880 or (AO081_RS00205 and AO081_RS03775) or AO081_RS03775 | -
glycine:lipoylprotein oxidoreductase (decarboxylating and acceptor-aminomethylating) | Glycine + H+ + Lipoylprotein => CO2 + S-Aminomethyldihydrolipoylprotein | cytosol | 1.4.4.2 | AO081_RS00205 | -
S-aminomethyldihydrolipoylprotein:(6S)-tetrahydrofolate aminomethyltransferase (ammonia-forming) | Tetrahydrofolate + S-Aminomethyldihydrolipoylprotein => NH3 + 5-10-Methylenetetrahydrofolate + Dihydrolipolprotein | cytosol | 2.1.2.10 | AO081_RS03775 and AO081_RS07300 | -
5,10-Methylenetetrahydrofolate:glycine hydroxymethyltransferase | H2O + Glycine + 5-10-Methylenetetrahydrofolate <=> L-Serine + Tetrahydrofolate | cytosol | 2.1.2.1 | AO081_RS02190 | -
L-serine hydro-lyase [adding 1-C-(indol-3-yl)glycerol 3-phosphate; L-tryptophan and glyceraldehyde-3-phosphate-forming] | L-Serine + Indoleglycerol phosphate => H2O + L-Tryptophan + Glyceraldehyde3-phosphate | cytosol | 4.2.1.20 | AO081_RS11650 and AO081_RS11645 | -

Genes: AO081_RS11695, AO081_RS01210, AO081_RS00880, AO081_RS00205, AO081_RS03775, AO081_RS03000, AO081_RS14830, AO081_RS03715, AO081_RS11175, AO081_RS02190, AO081_RS25395, AO081_RS01145, AO081_RS17770, AO081_RS03005, AO081_RS03010, AO081_RS09565, AO081_RS14065, AO081_RS11540, AO081_RS07300, AO081_RS03840, AO081_RS02620, AO081_RS11650, AO081_RS11645, AO081_RS15475, AO081_RS06260, AO081_RS03830, AO081_RS10085, AO081_RS14875

Subsystem: Glycine, serine and threonine metabolism